Organism: Consotaella salsifontis. Proteins placed by automatic annotation (unreviewed entries).

Member: dTDP-4-dehydrorhamnose 3,5-epimerase (EC 5.1.3.13). Genes: SAMN05428963_103297 (A0A1T4P242)
  dTDP-4-dehydro-6-deoxy-alpha-D-glucose = dTDP-4-dehydro-beta-L-rhamnose [RHEA:16969]
Member: dTDP-4-dehydrorhamnose reductase (EC 1.1.1.133). Genes: SAMN05428963_103299 (A0A1T4P263)
  dTDP-beta-L-rhamnose + NADP(+) = dTDP-4-dehydro-beta-L-rhamnose + NADPH + H(+) [RHEA:21796]

Pathway: dTDP-L-rhamnose biosynthesis (carbohydrate biosynthesis) in Consotaella salsifontis.
